Fatty acid metabolism in Nelumbo nucifera

Class: Lipid metabolism. Proteins placed by automatic annotation (unreviewed entries).

Other members. Genes: LOC104610901 (A0A1U8BHE9), HUJ06_021990 (A0A822XJR3)
